# RNA processing > mRNA silencing > transacting siRNA pathway > endoribonuclease (DCL4)

Organism: Triticum dicoccoides
Source: MapMan bin assignment (PLAZA 5.0)

Genes assigned to this bin (2):
- TRIDC2AG052840
- TRIDC2BG055930

Identifier: 16.9.1.3
Parent bin: RNA processing > mRNA silencing > transacting siRNA pathway
